Purine salvage in Pyramidobacter piscolens CE91-St28

Genome GCF_022846135.1 (Synergistota); 4 of 5 orthologous groups present.

- XapA, Purine nucleoside phosphorylase (COG0005; EC 2.4.2.1): MWL86_RS04490 (WP_040550479.1, 277 aa)
  (1) a purine D-ribonucleoside + phosphate = a purine nucleobase + alpha-D-ribose 1-phosphate. (2) a purine 2'-deoxy-D-ribonucleoside + phosphate = a purine nucleobase + 2-deoxy-alpha-D-ribose 1-phosphate
- Apt, Adenine/guanine phosphoribosyltransferases (COG0503; EC 2.4.2.7): MWL86_RS09665 (WP_244388541.1, 262 aa)
  AMP + diphosphate = 5-phospho-alpha-D-ribose 1-diphosphate + adenine
- HptA, Hypoxanthine-guanine phosphoribosyltransferase (COG0634; EC 2.4.2.8): MWL86_RS09350 (WP_244388510.1, 179 aa)
  IMP + diphosphate = hypoxanthine + 5-phospho-alpha-D-ribose 1-diphosphate
- Hpt1, Hypoxanthine phosphoribosyltransferase (COG2236; EC  2.4.2.8;EC 2.4.2.22): MWL86_RS03955 (WP_009163789.1, 48 aa)
  IMP + diphosphate = hypoxanthine + 5-phospho-alpha-D-ribose 1-diphosphate; XMP + diphosphate = xanthine + 5-phospho-alpha-D-ribose 1-diphosphate
Not found in this genome: DeoD (COG0813)
